MapMan bin: Photosynthesis > photophosphorylation > cyclic electron flow > PGR5-PGRL1 complex > component PGR5
Species: Arabidopsis thaliana
Database: MapMan bin assignment (MapMan store resource 532)
Identifier: 1.1.6.1.1
Parent bin: Photosynthesis > photophosphorylation > cyclic electron flow > PGR5-PGRL1 complex

Genes assigned to this bin (1):
- PGR5 (proton gradient regulation 5)
